Phosphatidylglycerol biosynthesis in Panstrongylus megistus

Class: Phospholipid metabolism. Proteins placed by automatic annotation (unreviewed entries).

Sub-pathway: phosphatidylglycerol from CDP-diacylglycerol
Step 1 of 2: CDP-diacylglycerol--glycerol-3-phosphate 1-phosphatidyltransferase (EC 2.7.8.5). Genes: A0A069DZ15
  a CDP-1,2-diacyl-sn-glycerol + sn-glycerol 3-phosphate = a 1,2-diacyl-sn-glycero-3-phospho-(1'-sn-glycero-3'-phosphate) + CMP + H(+) [RHEA:12593]
